Peptidoglycan biosynthesis in Luteimicrobium xylanilyticum

Class: Cell wall biogenesis. Proteins placed by automatic annotation (unreviewed entries).

Member: D-alanine--D-alanine ligase (EC 6.3.2.4). Genes: ddl (KDY119_00008, A0A5P9Q593), ddl (KDY119_02364, A0A5P9QBN9)
  2 D-alanine + ATP = D-alanyl-D-alanine + ADP + phosphate + H(+) [RHEA:11224]
Member: UDP-N-acetylmuramate dehydrogenase (EC 1.3.1.98). Genes: murB (KDY119_00789, A0A5P9Q8A7)
  UDP-N-acetyl-alpha-D-muramate + NADP(+) = UDP-N-acetyl-3-O-(1-carboxyvinyl)-alpha-D-glucosamine + NADPH + H(+) [RHEA:12248]
Member: glutamate racemase (EC 5.1.1.3). Genes: murI (KDY119_01248, A0A5P9Q8Q3)
  L-glutamate = D-glutamate [RHEA:12813]
Member: UDP-N-acetylmuramoyl-L-alanine--D-glutamate ligase (EC 6.3.2.9). Genes: murD (KDY119_01502, A0A5P9Q9Q6)
  UDP-N-acetyl-alpha-D-muramoyl-L-alanine + D-glutamate + ATP = UDP-N-acetyl-alpha-D-muramoyl-L-alanyl-D-glutamate + ADP + phosphate + H(+) [RHEA:16429]
Member: UDP-N-acetylglucosamine 1-carboxyvinyltransferase (EC 2.5.1.7). Genes: murA (KDY119_02368, A0A5P9QBM5)
  phosphoenolpyruvate + UDP-N-acetyl-alpha-D-glucosamine = UDP-N-acetyl-3-O-(1-carboxyvinyl)-alpha-D-glucosamine + phosphate [RHEA:18681]
Member: UDP-N-acetylmuramate--L-alanine ligase (EC 6.3.2.8). Genes: murC (KDY119_01505, A0A5P9Q9G7)
  UDP-N-acetyl-alpha-D-muramate + L-alanine + ATP = UDP-N-acetyl-alpha-D-muramoyl-L-alanine + ADP + phosphate + H(+) [RHEA:23372]
Member: UDP-N-acetylmuramoyl-tripeptide--D-alanyl-D-alanine ligase (EC 6.3.2.10). Genes: murF (KDY119_01500, A0A5P9Q996)
  D-alanyl-D-alanine + UDP-N-acetyl-alpha-D-muramoyl-L-alanyl-gamma-D-glutamyl-meso-2,6-diaminopimelate + ATP = UDP-N-acetyl-alpha-D-muramoyl-L-alanyl-gamma-D-glutamyl-meso-2,6-diaminopimeloyl-D-alanyl-D-alanine + ADP + phosphate + H(+) [RHEA:28374]
Member: phospho-N-acetylmuramoyl-pentapeptide-transferase (EC 2.7.8.13). Genes: mraY (KDY119_01501, A0A5P9QC13)
  UDP-N-acetyl-alpha-D-muramoyl-L-alanyl-gamma-D-glutamyl-meso-2,6-diaminopimeloyl-D-alanyl-D-alanine + di-trans,octa-cis-undecaprenyl phosphate = di-trans,octa-cis-undecaprenyl diphospho-N-acetyl-alpha-D-muramoyl-L-alanyl-D-glutamyl-meso-2,6-diaminopimeloyl-D-alanyl-D-alanine + UMP [RHEA:28386]
Member: undecaprenyldiphospho-muramoylpentapeptide beta-N-acetylglucosaminyltransferase (EC 2.4.1.227). Genes: murG (KDY119_01504, A0A5P9Q977)
  di-trans,octa-cis-undecaprenyl diphospho-N-acetyl-alpha-D-muramoyl-L-alanyl-D-glutamyl-meso-2,6-diaminopimeloyl-D-alanyl-D-alanine + UDP-N-acetyl-alpha-D-glucosamine = di-trans,octa-cis-undecaprenyl diphospho-[N-acetyl-alpha-D-glucosaminyl-(1->4)]-N-acetyl-alpha-D-muramoyl-L-alanyl-D-glutamyl-meso-2,6-diaminopimeloyl-D-alanyl-D-alanine + UDP + H(+) [RHEA:31227]
Other members. Genes: KDY119_00790 (A0A5P9Q788), murE (KDY119_01499, A0A5P9Q971)
